One subsystem of KBase model GCF_000317515.1, a genome-scale metabolic model of Allocoleopsis franciscana PCC 7113: 5 reactions and 10 genes.
The model file names no subsystems; reactions are grouped by the subsystem or pathway that their identifiers have in BiGG, VMH, KEGG or MetaCyc, so a group may be only a fragment of its pathway.

reaction | equation | compartment | EC | gene rule | PMID
gamma-L-Glutamyl-L-cysteine:glycine ligase (ADP-forming) | ATP + Glycine + gamma-Glutamylcysteine -> ADP + Phosphate + GSH + H+ | cytosol | 6.3.2.3 | MIC7113_RS22620 | -
Glutathione:hydrogen-peroxide oxidoreductase | H2O2 + 2 GSH -> 2 H2O + Oxidized glutathione | cytosol | 1.11.1.9 | MIC7113_RS01505 | -
glutathione:NADP+ oxidoreductase | NADP + 2 GSH <-> NADPH + H+ + Oxidized glutathione | cytosol | 1.6.4.2, 1.8.1.7 | MIC7113_RS27120 | -
glutathione gamma-glutamylaminopeptidase | H2O + GSH <-> L-Glutamate + Cys-Gly | cytosol | 2.3.2.2, 3.4.19.13 | MIC7113_RS22070 and MIC7113_RS23275 | -
L-cysteinylglycine dipeptidase | H2O + Cys-Gly <-> Glycine + L-Cysteine | cytosol | 3.4.11.1, 3.4.11.2, 3.4.11.23 | (MIC7113_RS21745 and MIC7113_RS18080 and MIC7113_RS23050) or MIC7113_RS25130 or MIC7113_RS08825 or MIC7113_RS08825 | -

Genes: MIC7113_RS22620, MIC7113_RS21745, MIC7113_RS18080, MIC7113_RS23050, MIC7113_RS25130, MIC7113_RS08825, MIC7113_RS01505, MIC7113_RS22070, MIC7113_RS23275, MIC7113_RS27120

Subsystem: Glutathione metabolism